Other types of O-glycan biosynthesis - Streptomyces vinaceus
KEGG pathway svn00514
Organism: Streptomyces vinaceus (Prokaryotes > Bacteria > Actinomycetota > Streptomyces)
Genes are placed on KEGG's reference pathway by orthology. The organism may not use every step.
Class: Metabolism > Glycan biosynthesis and metabolism

[Reactions]
  Dolichyl phosphate D-mannose + [Protein]-L-serine <=> Dolichyl phosphate + G13027 (R07620, EC 2.4.1.109). Catalysed by dolichyl-phosphate-mannose-protein mannosyltransferase: CP980_20025.
